Phospholipid metabolism in Alkaliphilus peptidifermentans DSM 18978

Class: Lipid metabolism. Proteins placed by automatic annotation (unreviewed entries).

Member: acyl phosphate:glycerol-3-phosphate acyltransferase (EC 2.3.1.275). Genes: plsY (SAMN03080606_00361, A0A1G5BBK8), plsY (SAMN03080606_01486, A0A1G5FTS6)
  an acyl phosphate + sn-glycerol 3-phosphate = a 1-acyl-sn-glycero-3-phosphate + phosphate [RHEA:34075]
Member: phosphate acyltransferase (EC 2.3.1.274). Genes: plsX (SAMN03080606_02731, A0A1G5J9E3)
  a fatty acyl-[ACP] + phosphate = an acyl phosphate + holo-[ACP] [RHEA:42292]
